Pathway: Endocytosis - Cryptococcus gattii
KEGG pathway cgi04144
Organism: Cryptococcus gattii (Eukaryotes > Fungi > Basidiomycetes > Tremellomycetes)
Derived from the reference map by orthology, which does not show that the pathway is active here.
Class: Cellular Processes > Transport and catabolism

Interactions and regulation (reference wiring, genes placed by orthology):
* Key: -> activation, -| inhibition, => induced expression, =| repressed expression, --- binding, -+- dissociation, ..> indirect effect, -/- lost interaction, ... state change.
* CGB_B6400C [VPS45] --- CGB_I2720W [RBSN]
* CGB_F3200W [CHMP5] --- CGB_H1070W [VPS4]
* CGB_H1070W [VPS4] --- CGB_F3490W [VTA1]
* CGB_H3400C [CHMP7] --- CGB_C1480C [CHMP4A_B]
* CGB_C1480C [CHMP4A_B] --- CGB_G6440W [PDCD6IP]
* CGB_A4600C [CHMP1] --- the complex of CGB_H1070W [VPS4] + CGB_F3490W [VTA1]; CGB_L1430C [CHMP2A]
* endosomal protein --- CGB_F5380W [STAM]

Genes:
* CGB_D0180W: soluble GTPase with a role in regulation of membrane traffic and potassium influx; Arl1p [K07941]
* CGB_A3490C: 1-phosphatidylinositol-4-phosphate 5-kinase [K00889; EC 2.7.1.68]
* phospholipase D (CGB_I0620C): Spo14p [K01115; EC 3.1.4.4]
* CGB_E1700C: phospholipase D [K01115; EC 3.1.4.4]
* CGB_J0160W: clathrin heavy chain 1 [K04646]
* CGB_G6040W: vesicle-mediated transport-related protein [K11824]
* CGB_A1820C: vesicle-mediated transport-related protein [K11825]
* CGB_B5610C: intracellular protein transport-related protein [K11826]
* CGB_N2191W: hypothetical protein [K11827]
* CGB_D5640C: hypothetical protein [K11247]
* CGB_B4020W: actin-associated protein involved in regulation of actin cytoskeleton; Rvs167p [K12562]
* CGB_E4280C: epsin-like protein involved in endocytosis and actin patch assembly ; Ent1p [K12471]
* CGB_D1800W: ent3p protein [K12471]
* CGB_K3670C: endocytosis-related protein [K12472]
* CGB_B3760C: hypothetical protein [K19366]
* CGB_H0270C: ubiquitin-protein ligase [K10591; EC 2.3.2.26]
* CGB_E6640W: actin assembly factor [K23612]
* CGB_I2650W: hypothetical protein [K23612]
* CGB_H4660C: actin binding protein [K17260]
* CGB_I1680C: actin-like protein 3 (Actin-related protein 3) [K18584]
* subunit of the ARP2/3 complex (CGB_F5350W): Arc40p [K05757]
* CGB_E5700C: arp2/3 complex 34 kDa subunit (p34-arc) [K05758]
* CGB_I2590W: arp2/3 complex 21 kDa subunit (p21-arc) [K05756]
* CGB_D5270C: hypothetical protein [K05755]
* CGB_B3500W: arp2/3 complex 16 kDa subunit (p16-arc) [K05754]
* CGB_B3660W: heat shock protein sks2 (heat shock cognate protein hsc1) [K03283]
* CGB_C3390W: heat shock protein 70 [K03283]
* CGB_C3620C: heat shock protein [K03283]
* CGB_A1430W: F-actin capping [K10364]
* CGB_A2240W: F-actin capping protein beta subunit [K10365]
* CGB_B2100W: retrograde transport, endosome to Golgi-related protein [K18467]
* CGB_I0580C: protein-Golgi retention-related protein [K18466]
* CGB_I1450C: protein-Golgi retention-related protein [K18466]
* CGB_C5080C: endosome-to-Golgi retrograde transport protein; Vps35p [K18468]
* CGB_F3140W: sorting nexin, required to maintain late-Golgi resident enzymes in their proper location [K17918]
* CGB_A8460W: ubiquitin-specific protease [K11839; EC 3.4.19.12]
* CGB_K3630W: RAB small monomeric GTPase [K07897; EC 3.6.5.2]
* endosomal protein (CGB_E5010C): Vps27p [K12182]
* CGB_F5380W: glycosyl transferase [K04705]
* CGB_C3340C: hypothetical protein [K12183]
* CGB_A7340W: vps28 protein [K12184]
* CGB_E3120C: hypothetical protein [K12185]
* CGB_F3090C: negative regulation of transcription by glucose-related protein [K12188]
* CGB_B3120W: hypothetical protein [K12190]
* CGB_I4070C: hypothetical protein [K12189]
* CGB_D6570W: hypothetical protein [K12195]
* CGB_C1480C: late endosome to vacuole transport-related protein [K12194]
* CGB_A4160C: late endosome to vacuole transport-related protein [K12193]
* CGB_L1430C: class E Vps protein of the ESCRT-III complex; Did4p [K12191]
* CGB_H3400C: hypothetical protein [K15053]
* CGB_H1070W: ATPase [K12196]
* CGB_F3490W: late endosome to vacuole transport-related protein [K12199]
* CGB_A4600C: protein-vacuolar targeting-related protein [K12197]
* CGB_F3200W: charged multivesicular body protein 5 [K12198]
* CGB_E0250W: hypothetical protein [K19476]
* CGB_G6440W: intracellular transporter [K12200]
* CGB_D7360C: vacuolar protein sorting-associated protein vps5 [K17917]
* CGB_G3180C: rho1 GTPase [K04513]
* CGB_I2640C: GTPase [K07889]
* CGB_M1400W: GTPase [K07889]
* CGB_I2720W: vesicle fusion-related protein [K12481]
* CGB_B6400C: vacuolar protein sorting protein of the Sec1p/Munc-18 family,VpsB [K12479]
* CGB_C1220C: lipid binding protein [K17919]
* CGB_C6450W: rab/GTPase [K07901]
* CGB_E2370C: GTPase of the Ypt/Rab family [K07904]
* CGB_B9010C: kinesin [K10396; EC 5.6.1.3]
* CGB_H0200C: rho small monomeric GTPase [K04393]
* CGB_F6460W: rho small monomeric GTPase [K04393]
* CGB_E6270C: hypothetical protein [K12486]
* CGB_A9350C: ARF GAP-like zinc finger-containing protein-like protein [K12486]
* CGB_D1320W: ARF GTPase activator [K12492]
* CGB_I4510C: ADP-ribosylation factor GTPase activator [K12493]
* CGB_I1620W: guanine nucleotide exchange factor [K12494]
* CGB_D5050W: protein transport protein [K18442]
* CGB_C7330W: golgi-specific brefeldin A-resistance guanine nucleotide exchange factor 1 (bfa-resistant gef 1) [K18443]
* CGB_G2180W: ARF small monomeric GTPase [K07937]
